# Multi-process regulation > UPR (Unfolded Protein Response) signalling > IRE1-bZIP60 pathway

Organism: Arabidopsis thaliana
Source: MapMan bin assignment (PLAZA 5.0)

Multi-process regulation > UPR (Unfolded Protein Response) signalling > IRE1-bZIP60 pathway > bifunctional protein kinase and ribonuclease (IRE1) (3):
AT3G11870, IRE1-1, IRE1A

Multi-process regulation > UPR (Unfolded Protein Response) signalling > IRE1-bZIP60 pathway > transcription factor (bZIP60) (1):
- BZIP60 (basic region/leucine zipper motif 60)

Multi-process regulation > UPR (Unfolded Protein Response) signalling > IRE1-bZIP60 pathway > regulatory mediator (SVB) (6):
AT1G09310 AT1G30020 AT4G24130 AT5G46230 AT5G49600 SVB

Identifier: 27.11.1
Parent bin: Multi-process regulation > UPR (Unfolded Protein Response) signalling
Child terms with annotated genes: Multi-process regulation > UPR (Unfolded Protein Response) signalling > IRE1-bZIP60 pathway > bifunctional protein kinase and ribonuclease (IRE1) (3); Multi-process regulation > UPR (Unfolded Protein Response) signalling > IRE1-bZIP60 pathway > transcription factor (bZIP60) (1); Multi-process regulation > UPR (Unfolded Protein Response) signalling > IRE1-bZIP60 pathway > regulatory mediator (SVB) (6)
